Vesicle trafficking > post-Golgi trafficking > target membrane fusion > membrane fusion complexes > Qc-type SNARE components > SFT12-group component
Zostera marina, MapMan bin assignment (PLAZA 5.0)

Identifier: 22.3.5.1.4.5
Parent bin: Vesicle trafficking > post-Golgi trafficking > target membrane fusion > membrane fusion complexes > Qc-type SNARE components

Genes assigned to this bin (1):
- Zosma03g34460
